A KEGG organism pathway
Organism: Physeter macrocephalus (sperm whale) (Eukaryotes > Animals > Mammals > Artiodactyla)
Projected from a reference pathway through KEGG orthologs, so not all of it need apply to this organism.

Interactions and regulation (reference wiring, genes placed by orthology):
* HTT has lost its interaction with 102994369 [REST]/102995069 [REST]/112063355 [REST].
* The complex of 102994369 [REST]/102995069 [REST]/112063355 [REST] + RCOR1 + SIN3A + HDAC1/HDAC2 represses expression of BDNF.
* HTT has lost its interaction with the complex of CLTA/CLTB/CLTC + AP2A1 group (AP2A1, AP2A2, AP2B1, AP2M1, AP2S1, 114483887 [AP2A], 102984579 [AP2S1]) + HIP1.
* HTT activates MAPK9/MAPK10/MAPK8.
* MAPK9/MAPK10/MAPK8 inhibits KIF5B group (KIF5B, KIF5A, KIF5C, KLC3, KLC1, KLC2, KLC4) by phosphorylation.
* HTT has lost its interaction with HIP1.
* The complex of HIP1 + IFT57 + CASP8 activates CASP3.
* The complex of CREB1 group (CREB1, CREB3L2, CREB3L4, CREB3L1, CREB3L3, CREB3, CREB5) + HTT + TAF4B/TAF4 has lost its interaction with PPARGC1A.
* PPARGC1A has lost its interaction with TFAM, NRF1, SOD1, SOD2 and GPX8 group (GPX8, GPX3, GPX2, GPX7, GPX6, GPX1, 102992867 [gpx]).
* HTT inhibits STX1A.
* STX1A inhibits CACNA1B.
* The complex of HTT + TP53 induces expression of 102976277 [BBC3].
* L-Glutamate activates GRM5, GRIN1/GRIN2B and GRIA1 group (GRIA1, GRIA2, GRIA3, GRIA4).
* GRM5 activates 102979158 [GNAQ].
* 102979158 [GNAQ] activates PLCB3 group (PLCB3, PLCB1, PLCB2, PLCB4).
* PLCB3 group activates D-myo-Inositol 1,4,5-trisphosphate.
* DLG4 activates GRIN1/GRIN2B.
* Calcium cation activates TGM2.
* HTT inhibits SDHA group (SDHA, SDHB, SDHC, SDHD, 102986405 [SDHD]) and UQCRFS1 group (UQCRFS1, CYTB, CYC1, UQCRC1, UQCRC2, UQCRH, UQCRB, UQCRQ, UQCR10, UQCR11, 102985816 [QCR2], 102977972 [QCR7], 102980309 [QCR7], 102990963 [QCR8], 102987138 [QCR10], 102993375 [QCR10]).
* HTT indirectly inhibits KCNJ10.
* The complex of 102987670 [ERN1] + TRAF2 activates MAP3K5.
* MAP3K5 activates MAP2K7.
* MAP2K7 activates MAPK9/MAPK10/MAPK8 by phosphorylation.
* HTT activates MAP3K10.
* HTT inhibits the complex of PSMA6 group (PSMA6, PSMA2, PSMA4, PSMA8, PSMA7, PSMA5, PSMA1, PSMA3, PSMB6, PSMB7, PSMB3, PSMB2, PSMB5, PSMB1, PSMB4, 102991148 [PSMA6], 102990397 [PSMB2]) + PSMC2 group (PSMC2, PSMC1, PSMC4, PSMC6, PSMC3, PSMC5, PSMD2, PSMD1, PSMD3, PSMD9, PSMD12, PSMD11, PSMD6, PSMD7, PSMD13, PSMD4, PSMD14, PSMD8, ADRM1, SEM1, 114485514 [PSMD2], 102975107 [PSMD9]).
* MAP3K10 activates MAP2K7 by phosphorylation.
* CYCS group (CYCS, 102977457 [CYC], 102978194 [CYC], 102978471 [CYC], 102980282 [CYC], 102986675 [CYC], 112063874 [CYC]) activates CASP9.
* CASP9 activates CASP3.
* APAF1 activates CASP9.
* MTOR inhibits the complex of ULK1/ULK2 + 102992551 [ATG13]/112066681 [ATG13] + RB1CC1 + ATG101 by phosphorylation.
* 102989160 [AMBRA1] activates BECN2/BECN1 by phosphorylation.
* HTT inhibits BECN2/BECN1.
* ATG2B/ATG2A binds WIPI2/102977297 [WIPI1_2].
* RB1CC1 activates the complex of BECN2/BECN1 + PIK3R4 + NRBF2 + PIK3C3 + ATG14 by phosphorylation.
* The complex of BECN2/BECN1 + PIK3R4 + NRBF2 + PIK3C3 + ATG14 activates 1-Phosphatidyl-1D-myo-inositol 3-phosphate.
* 1-Phosphatidyl-1D-myo-inositol 3-phosphate activates WIPI2/102977297 [WIPI1_2].

Genes:
* SDHA (102987120): succinate dehydrogenase [ubiquinone] flavoprotein subunit, mitochondrial isoform X1 [K00234; EC 1.3.5.1]
* SDHB (102987604): succinate dehydrogenase [ubiquinone] iron-sulfur subunit, mitochondrial [K00235; EC 1.3.5.1]
* SDHC (102988081): succinate dehydrogenase cytochrome b560 subunit, mitochondrial [K00236]
* SDHD (102974199): succinate dehydrogenase [ubiquinone] cytochrome b small subunit, mitochondrial isoform X1 [K00237]
* 102986405: succinate dehydrogenase (ubiquinone) membrane anchor subunit [K00237]
* UQCRFS1 (102990513): cytochrome b-c1 complex subunit Rieske, mitochondrial [K00411; EC 7.1.1.8]
* CYTB (809414): cytochrome b [K00412]
* CYC1 (102987911): ubiquinol-cytochrome c reductase cytochrome c1 subunit [K00413]
* UQCRC1 (102978880): cytochrome b-c1 complex subunit 1, mitochondrial isoform X1 [K00414]
* 102985816: LOW QUALITY PROTEIN: cytochrome b-c1 complex subunit 2, mitochondrial-like [K00415]
* UQCRC2 (102995688): cytochrome b-c1 complex subunit 2, mitochondrial [K00415]
* UQCRH (102977269): ubiquinol-cytochrome c reductase subunit 6 [K00416]
* 102977972: ubiquinol-cytochrome c reductase subunit 7 [K00417]
* UQCRB (102979050): ubiquinol-cytochrome c reductase subunit 7 [K00417]
* 102980309: ubiquinol-cytochrome c reductase subunit 7 [K00417]
* UQCRQ (102987198): ubiquinol-cytochrome c reductase subunit 8 [K00418]
* 102990963: ubiquinol-cytochrome c reductase subunit 8 [K00418]
* UQCR10 (102975060): ubiquinol-cytochrome c reductase subunit 9 [K00419]
* 102987138: ubiquinol-cytochrome c reductase subunit 10 [K00420]
* UQCR11 (102992839): ubiquinol-cytochrome c reductase subunit 10 [K00420]
* 102993375: ubiquinol-cytochrome c reductase subunit 10 [K00420]
* GPX8 (102977427): probable glutathione peroxidase 8 isoform X1 [K00432; EC 1.11.1.9]
* GPX3 (102980478): glutathione peroxidase 3 [K00432; EC 1.11.1.9]
* GPX2 (102985206): glutathione peroxidase 2 [K00432; EC 1.11.1.9]
* GPX7 (102987970): LOW QUALITY PROTEIN: glutathione peroxidase 7 [K00432; EC 1.11.1.9]
* GPX6 (102991494): LOW QUALITY PROTEIN: glutathione peroxidase 6 [K00432; EC 1.11.1.9]
* 102992867: epididymal secretory glutathione peroxidase [K00432; EC 1.11.1.9]
* GPX1 (114484282): glutathione peroxidase 1 [K00432; EC 1.11.1.9]
* PIK3C3 (102975170): phosphatidylinositol 3-kinase catalytic subunit type 3 isoform X1 [K00914; EC 2.7.1.137]
* APAF1 (102994125): apoptotic protease-activating factor 1 isoform X1 [K02084]
* ATP8 (809408): ATP synthase F0 subunit 8 [K02125]
* ATP6 (809407): ATP synthase F0 subunit 6 [K02126]
* 102984767: F-type H+-transporting ATPase subunit b [K02127]
* ATP5PB (102986595): ATP synthase F(0) complex subunit B1, mitochondrial [K02127]
* 102980725: F-type H+-transporting ATPase subunit c [K02128]
* ATP5MC1 (102981753): ATP synthase F(0) complex subunit C1, mitochondrial [K02128]
* 102984789: F-type H+-transporting ATPase subunit c [K02128]
* 102986853: F-type H+-transporting ATPase subunit c [K02128]
* ATP5MC3 (102988154): ATP synthase F(0) complex subunit C3, mitochondrial [K02128]
* ATP5MC2 (102990622): ATP synthase F(0) complex subunit C2, mitochondrial isoform X2 [K02128]
* ATP5PF (102975681): ATP synthase-coupling factor 6, mitochondrial [K02131]
* ATP5F1A (102992400): ATP synthase subunit alpha, mitochondrial [K02132]
* 102982387: LOW QUALITY PROTEIN: ATP synthase subunit beta, mitochondrial-like [K02133; EC 7.1.2.2]
* ATP5F1B (102987024): ATP synthase subunit beta, mitochondrial [K02133; EC 7.1.2.2]
* ATP5F1D (102975464): ATP synthase subunit delta, mitochondrial [K02134]
* ATP5F1C (102976848): ATP synthase subunit gamma, mitochondrial isoform X1 [K02136]
* ATP5PO (102980990): ATP synthase subunit O, mitochondrial [K02137]
* ATP5PD (102978136): ATP synthase subunit d, mitochondrial [K02138]
* 102985054: F-type H+-transporting ATPase subunit d [K02138]
* CASP3 (102977692): caspase-3 [K02187; EC 3.4.22.56]
* COX1 (809412): cytochrome c oxidase subunit I [K02256; EC 7.1.1.9]
* COX2 (809416): cytochrome c oxidase subunit II [K02261]
* COX3 (809417): cytochrome c oxidase subunit III [K02262]
* COX4I1 (102974489): cytochrome c oxidase subunit 4 [K02263]
* COX4I2 (102980141): cytochrome c oxidase subunit 4 [K02263]
* COX5A (102987053): cytochrome c oxidase subunit 5a [K02264]
* 102980589: cytochrome c oxidase subunit 5b [K02265]
* 102985671: cytochrome c oxidase subunit 5b [K02265]
* COX5B (102995827): cytochrome c oxidase subunit 5b [K02265]
* COX6A2 (102981962): cytochrome c oxidase subunit 6a [K02266]
* COX6A1 (102996653): cytochrome c oxidase subunit 6a [K02266]
* COX6B2 (102982476): cytochrome c oxidase subunit 6b [K02267]
* COX6B1 (102985766): cytochrome c oxidase subunit 6b [K02267]
* COX7A2 (102979558): cytochrome c oxidase subunit 7a [K02270]
* COX7A2L (102982513): cytochrome c oxidase subunit 7a [K02270]
* 102988355: cytochrome c oxidase subunit 7a [K02270]
* COX7A1 (102996142): cytochrome c oxidase subunit 7a [K02270]
* 114486535: cytochrome c oxidase subunit 7a [K02270]
* COX7B (102977966): cytochrome c oxidase subunit 7b [K02271]
* COX7B2 (102986020): cytochrome c oxidase subunit 7b [K02271]
* COX7C (102986579): cytochrome c oxidase subunit 7c [K02272]
* 112064834: cytochrome c oxidase subunit 7c [K02272]
* COX8A (112067434): cytochrome c oxidase subunit 8 [K02273]
* PSMA1 (102990590): proteasome subunit alpha type-1 [K02725; EC 3.4.25.1]
* PSMA2 (102974386): proteasome subunit alpha type-2 [K02726; EC 3.4.25.1]
* PSMA3 (102976293): proteasome subunit alpha type-3 isoform X1 [K02727; EC 3.4.25.1]
* PSMA4 (102996710): proteasome subunit alpha type-4 [K02728; EC 3.4.25.1]
* PSMA5 (102994783): proteasome subunit alpha type-5 isoform X1 [K02729; EC 3.4.25.1]
* 102991148: LOW QUALITY PROTEIN: proteasome subunit alpha type-6-like [K02730; EC 3.4.25.1]
* PSMA6 (102996968): proteasome subunit alpha type-6 [K02730; EC 3.4.25.1]
* PSMA8 (102995020): proteasome subunit alpha-type 8 [K02731; EC 3.4.25.1]
* PSMA7 (102996977): proteasome subunit alpha type-7 [K02731; EC 3.4.25.1]
* PSMB1 (102977137): proteasome subunit beta type-1 [K02732; EC 3.4.25.1]
* PSMB2 (102973883): proteasome subunit beta type-2 [K02734; EC 3.4.25.1]
* 102990397: LOW QUALITY PROTEIN: proteasome subunit beta type-2-like [K02734; EC 3.4.25.1]
* PSMB3 (102989606): proteasome subunit beta type-3 [K02735; EC 3.4.25.1]
* PSMB4 (102992487): proteasome subunit beta type-4 [K02736; EC 3.4.25.1]
* PSMB5 (102982265): proteasome subunit beta type-5 [K02737; EC 3.4.25.1]
* PSMB6 (102978665): proteasome subunit beta type-6 [K02738; EC 3.4.25.1]
* PSMB7 (102989851): proteasome subunit beta type-7 [K02739; EC 3.4.25.1]
* POLR2A (102989947): DNA-directed RNA polymerase II subunit RPB1 [K03006; EC 2.7.7.6]
* 112065025: DNA-directed RNA polymerases I, II, and III subunit RPABC5-like [K03007]
* POLR2L (112066994): DNA-directed RNA polymerases I, II, and III subunit RPABC5 [K03007]
* POLR2J (102982194): DNA-directed RNA polymerase II subunit RPB11-a [K03008]
* POLR2K (102990421): DNA-directed RNA polymerases I, II, and III subunit RPABC4 [K03009]
* 112065026: DNA-directed RNA polymerases I, II, and III subunit RPABC4-like [K03009]
* 102994341: DNA-directed RNA polymerase II subunit RPB2 isoform X1 [K03010; EC 2.7.7.6]
* POLR2C (102991298): DNA-directed RNA polymerase II subunit RPB3 [K03011]
* POLR2D (102984853): DNA-directed RNA polymerase II subunit RPB4 [K03012]
* POLR2E (102992399): DNA-directed RNA polymerases I, II, and III subunit RPABC1 [K03013]
* POLR2F (102985826): DNA-directed RNA polymerases I, II, and III subunit RPABC2 [K03014]
* POLR2G (102977449): DNA-directed RNA polymerase II subunit RPB7 [K03015]
* POLR2H (102977584): DNA-directed RNA polymerases I, II, and III subunit RPABC3 isoform X1 [K03016]
* POLR2I (102994843): DNA-directed RNA polymerase II subunit RPB9 isoform X1 [K03017]
* PSMD2 (102994557): 26S proteasome non-ATPase regulatory subunit 2 [K03028]
* 114485514: 26S proteasome non-ATPase regulatory subunit 2-like [K03028]
* PSMD4 (102987409): 26S proteasome non-ATPase regulatory subunit 4 isoform X1 [K03029]
* PSMD14 (102976705): 26S proteasome non-ATPase regulatory subunit 14 isoform X1 [K03030]
* PSMD8 (102996856): 26S proteasome non-ATPase regulatory subunit 8 isoform X1 [K03031]
* PSMD1 (102983623): 26S proteasome non-ATPase regulatory subunit 1 [K03032]
* PSMD3 (102987990): 26S proteasome non-ATPase regulatory subunit 3 [K03033]
* PSMD12 (102984224): 26S proteasome non-ATPase regulatory subunit 12 isoform X1 [K03035]
* PSMD11 (102979667): 26S proteasome non-ATPase regulatory subunit 11 [K03036]
* PSMD6 (102980218): 26S proteasome non-ATPase regulatory subunit 6 isoform X2 [K03037]
* PSMD7 (102981862): 26S proteasome non-ATPase regulatory subunit 7 [K03038]
* PSMD13 (102993163): 26S proteasome non-ATPase regulatory subunit 13 [K03039]
* PSMC2 (102984679): 26S proteasome regulatory subunit 7 [K03061]
* PSMC1 (102975603): 26S proteasome regulatory subunit 4 [K03062]
* PSMC4 (102988340): 26S proteasome regulatory subunit 6B [K03063]
* PSMC6 (102987341): 26S proteasome regulatory subunit 10B [K03064]
* PSMC3 (102995657): 26S proteasome regulatory subunit 6A [K03065]
* PSMC5 (102983885): 26S proteasome regulatory subunit 8 [K03066]
* TBP (102976096): LOW QUALITY PROTEIN: TATA-box-binding protein [K03120]
* TBPL1 (102986226): TATA box-binding protein-like 1 [K03120]
* TBPL2 (102986759): TATA box-binding protein-like 2 [K03120]
* 102992455: LOW QUALITY PROTEIN: TATA-box-binding protein-like [K03120]
* TAF4B (102994746): transcription initiation factor TFIID subunit 4B isoform X1 [K03129]
* TAF4 (102996694): transcription initiation factor TFIID subunit 4 [K03129]
* TRAF2 (102996185): TNF receptor-associated factor 2 isoform X1 [K03173; EC 2.3.2.27]
* ND1 (809418): NADH dehydrogenase subunit 1 [K03878; EC 7.1.1.2]
* ND2 (809419): NADH dehydrogenase subunit 2 [K03879; EC 7.1.1.2]
* ND3 (809409): NADH dehydrogenase subunit 3 [K03880; EC 7.1.1.2]
* ND4 (809410): NADH dehydrogenase subunit 4 [K03881; EC 7.1.1.2]
* ND4L (809413): NADH dehydrogenase subunit 4L [K03882; EC 7.1.1.2]
* ND5 (809415): NADH dehydrogenase subunit 5 [K03883; EC 7.1.1.2]
* ND6 (809411): NADH dehydrogenase subunit 6 [K03884; EC 7.1.1.2]
* NDUFS1 (102985726): NADH-ubiquinone oxidoreductase 75 kDa subunit, mitochondrial [K03934; EC 7.1.1.2]
* NDUFS2 (102990190): NADH dehydrogenase [ubiquinone] iron-sulfur protein 2, mitochondrial [K03935; EC 7.1.1.2]
* NDUFS3 (102973655): NADH dehydrogenase [ubiquinone] iron-sulfur protein 3, mitochondrial [K03936; EC 7.1.1.2]
* NDUFS4 (102974535): NADH dehydrogenase [ubiquinone] iron-sulfur protein 4, mitochondrial isoform X3 [K03937]
* NDUFS5 (102974022): NADH dehydrogenase [ubiquinone] iron-sulfur protein 5 [K03938]
* NDUFS6 (102982301): NADH dehydrogenase [ubiquinone] iron-sulfur protein 6, mitochondrial [K03939]
* NDUFS7 (102974600): NADH dehydrogenase [ubiquinone] iron-sulfur protein 7, mitochondrial [K03940; EC 7.1.1.2]
* NDUFS8 (102995627): NADH dehydrogenase [ubiquinone] iron-sulfur protein 8, mitochondrial isoform X1 [K03941; EC 7.1.1.2]
* 102973178: NADH dehydrogenase [ubiquinone] flavoprotein 1, mitochondrial [K03942; EC 7.1.1.2]
* NDUFV1 (112067461): NADH dehydrogenase [ubiquinone] flavoprotein 1, mitochondrial [K03942; EC 7.1.1.2]
* 114483880: NADH dehydrogenase [ubiquinone] flavoprotein 1, mitochondrial-like [K03942; EC 7.1.1.2]
* NDUFV2 (102992498): NADH dehydrogenase [ubiquinone] flavoprotein 2, mitochondrial [K03943; EC 7.1.1.2]
* 102977740: NADH dehydrogenase (ubiquinone) flavoprotein 3 [K03944]
* NDUFV3 (102980571): NADH dehydrogenase [ubiquinone] flavoprotein 3, mitochondrial isoform X1 [K03944]
* NDUFA2 (102991568): NADH dehydrogenase [ubiquinone] 1 alpha subcomplex subunit 2 [K03946]
* NDUFA3 (102982622): NADH dehydrogenase [ubiquinone] 1 alpha subcomplex subunit 3 [K03947]
* COXFA4L2 (102976386): NADH dehydrogenase [ubiquinone] 1 alpha subcomplex subunit 4-like 2 [K03948]
* COXFA4 (102990827): cytochrome c oxidase subunit NDUFA4 [K03948]
* 112062454: NADH dehydrogenase (ubiquinone) 1 alpha subcomplex subunit 4 [K03948]
* 112062463: NADH dehydrogenase (ubiquinone) 1 alpha subcomplex subunit 4 [K03948]
* 112064644: NADH dehydrogenase (ubiquinone) 1 alpha subcomplex subunit 4 [K03948]
* 112066780: NADH dehydrogenase (ubiquinone) 1 alpha subcomplex subunit 4 [K03948]
* NDUFA5 (102979925): NADH dehydrogenase [ubiquinone] 1 alpha subcomplex subunit 5 [K03949]
* 102981654: NADH dehydrogenase (ubiquinone) 1 alpha subcomplex subunit 5 [K03949]
* NDUFA6 (102996128): NADH dehydrogenase [ubiquinone] 1 alpha subcomplex subunit 6 [K03950]
* NDUFA7 (102992299): NADH dehydrogenase [ubiquinone] 1 alpha subcomplex subunit 7 [K03951]
* NDUFA8 (102974829): NADH dehydrogenase [ubiquinone] 1 alpha subcomplex subunit 8 [K03952]
* 102990603: NADH dehydrogenase (ubiquinone) 1 alpha subcomplex subunit 9 [K03953]
* 112066518: NADH dehydrogenase (ubiquinone) 1 alpha subcomplex subunit 9 [K03953]
* NDUFA10 (102988418): NADH dehydrogenase [ubiquinone] 1 alpha subcomplex subunit 10, mitochondrial isoform X5 [K03954]
* NDUFAB1 (102976499): acyl carrier protein, mitochondrial [K03955]
* 102980395: NADH dehydrogenase (ubiquinone) 1 alpha/beta subcomplex 1, acyl-carrier protein [K03955]
* NDUFA11 (102982604): NADH dehydrogenase [ubiquinone] 1 alpha subcomplex subunit 11 isoform X1 [K03956]
* 102983006: NADH dehydrogenase (ubiquinone) 1 beta subcomplex subunit 2 [K03958]
* 102987193: NADH dehydrogenase (ubiquinone) 1 beta subcomplex subunit 2 [K03958]
* 112066265: NADH dehydrogenase (ubiquinone) 1 beta subcomplex subunit 2 [K03958]
* NDUFB3 (102983330): NADH dehydrogenase [ubiquinone] 1 beta subcomplex subunit 3 [K03959]
* NDUFB4 (102980336): NADH dehydrogenase [ubiquinone] 1 beta subcomplex subunit 4 [K03960]
* 102988963: NADH dehydrogenase (ubiquinone) 1 beta subcomplex subunit 4 [K03960]
* NDUFB5 (102991268): NADH dehydrogenase [ubiquinone] 1 beta subcomplex subunit 5, mitochondrial isoform X1 [K03961]
* NDUFB6 (102976162): NADH dehydrogenase [ubiquinone] 1 beta subcomplex subunit 6 isoform X1 [K03962]
* NDUFB7 (102976522): NADH dehydrogenase [ubiquinone] 1 beta subcomplex subunit 7 [K03963]
* NDUFB8 (102993725): NADH dehydrogenase [ubiquinone] 1 beta subcomplex subunit 8, mitochondrial [K03964]
* NDUFB9 (102990633): NADH dehydrogenase [ubiquinone] 1 beta subcomplex subunit 9 [K03965]
* NDUFB10 (102981803): NADH dehydrogenase [ubiquinone] 1 beta subcomplex subunit 10 [K03966]
* 102987521: NADH dehydrogenase (ubiquinone) 1 subunit C1 [K03967]
* NDUFC1 (102988957): NADH dehydrogenase [ubiquinone] 1 subunit C1, mitochondrial [K03967]
* NDUFC2 (102981009): NADH dehydrogenase [ubiquinone] 1 subunit C2 [K03968]
* BDNF (102977934): brain-derived neurotrophic factor isoform X6 [K04355]
* CASP8 (102988082): caspase-8 isoform X1 [K04398; EC 3.4.22.61]
* CASP9 (102989458): caspase-9 isoform X1 [K04399; EC 3.4.22.62]
* MAP3K10 (102989373): mitogen-activated protein kinase kinase kinase 10 [K04418; EC 2.7.11.25]
* MAP3K5 (102976909): mitogen-activated protein kinase kinase kinase 5 isoform X1 [K04426; EC 2.7.11.25]
* MAP2K7 (102991774): dual specificity mitogen-activated protein kinase kinase 7 isoform X3 [K04431; EC 2.7.12.2]
* MAPK9 (102977417): mitogen-activated protein kinase 9 isoform X1 [K04440; EC 2.7.11.24]
* MAPK10 (102984741): mitogen-activated protein kinase 10 [K04440; EC 2.7.11.24]
* MAPK8 (102996353): mitogen-activated protein kinase 8 isoform X3 [K04440; EC 2.7.11.24]
* TP53 (102985658): cellular tumor antigen p53 [K04451]
* EP300 (102983478): histone acetyltransferase p300 isoform X1 [K04498; EC 2.3.1.48]
* CREBBP (102991594): CREB-binding protein [K04498; EC 2.3.1.48]
* 114485354: CREB-binding protein [K04498; EC 2.3.1.48]
* HTT (102987968): huntingtin isoform X6 [K04533]
* HIP1 (102996889): huntingtin-interacting protein 1 [K04559]
* STX1A (102978415): syntaxin-1A isoform X1 [K04560]
* SOD2 (102981093): superoxide dismutase [Mn], mitochondrial isoform X1 [K04564; EC 1.15.1.1]
* SOD1 (102973578): superoxide dismutase [Cu-Zn] [K04565; EC 1.15.1.1]
* GRM5 (102993906): metabotropic glutamate receptor 5 isoform X1 [K04604]
* 102979158: guanine nucleotide-binding protein G(q) subunit alpha [K04634]
* IFT57 (102994541): intraflagellar transport protein 57 [K04638]
* CLTA (102988893): clathrin light chain A isoform X8 [K04644]
* CLTB (102985112): clathrin light chain B isoform X1 [K04645]
* CLTC (102987265): clathrin heavy chain 1 isoform X1 [K04646]
* HAP1 (102995463): huntingtin-associated protein 1 [K04647]
* DCTN1 (102976116): dynactin subunit 1 isoform X9 [K04648]
* SP1 (102973166): transcription factor Sp1 isoform X1 [K04684]
* CACNA1B (102983972): voltage-dependent N-type calcium channel subunit alpha-1B [K04849]
* KCNJ10 (102980919): potassium inwardly-rectifying channel subfamily J member 10 [K05003]
* GRIA1 (102979222): glutamate receptor 1 isoform X1 [K05197]
* GRIA2 (102979311): glutamate receptor 2 isoform X1 [K05198]
* GRIA3 (102977762): glutamate receptor 3 isoform X1 [K05199]
* GRIA4 (102995572): glutamate receptor 4 isoform X1 [K05200]
* GRIN1 (102987558): glutamate receptor ionotropic, NMDA 1 isoform X1 [K05208]
* GRIN2B (102992015): glutamate receptor ionotropic, NMDA 2B [K05210]
* SLC1A2 (102981948): excitatory amino acid transporter 2 [K05613]
* SLC1A3 (102975511): excitatory amino acid transporter 1 isoform X1 [K05614]
* TGM2 (102984024): protein-glutamine gamma-glutamyltransferase 2 [K05625; EC 2.3.2.13]
* PLCB3 (102974165): 1-phosphatidylinositol 4,5-bisphosphate phosphodiesterase beta-3 [K05858; EC 3.1.4.11]
* PLCB1 (102983015): 1-phosphatidylinositol 4,5-bisphosphate phosphodiesterase beta-1 isoform X1 [K05858; EC 3.1.4.11]
* PLCB2 (102985636): 1-phosphatidylinositol 4,5-bisphosphate phosphodiesterase beta-2 [K05858; EC 3.1.4.11]
* PLCB4 (102995357): 1-phosphatidylinositol 4,5-bisphosphate phosphodiesterase beta-4 isoform X2 [K05858; EC 3.1.4.11]
* 102974857: voltage-dependent anion channel protein 1 [K05862]
* VDAC1 (102991951): voltage-dependent anion-selective channel protein 1 isoform X2 [K05862]
* 102992414: voltage-dependent anion channel protein 1 [K05862]
* SLC25A5 (102975203): ADP/ATP translocase 2 [K05863]
* SLC25A31 (102978018): ADP/ATP translocase 4 [K05863]
* SLC25A6 (102985148): ADP/ATP translocase 3 [K05863]
* SLC25A4 (102990817): ADP/ATP translocase 1 [K05863]
* 102996437: LOW QUALITY PROTEIN: uncharacterized protein LOC102996437 [K05863]
* CREB1 (102989082): cyclic AMP-responsive element-binding protein 1 isoform X1 [K05870]
* HDAC1 (102991367): histone deacetylase 1 isoform X1 [K06067; EC 3.5.1.98]
* HDAC2 (102993806): histone deacetylase 2 isoform X3 [K06067; EC 3.5.1.98]
* ADRM1 (102994946): proteasomal ubiquitin receptor ADRM1 [K06691]
* PSMD9 (102973365): 26S proteasome non-ATPase regulatory subunit 9 isoform X1 [K06693]
* 102975107: 26S proteasome non-ATPase regulatory subunit 9 [K06693]
* PPARGC1A (102979895): peroxisome proliferator-activated receptor gamma coactivator 1-alpha isoform X4 [K07202]
* MTOR (102991493): serine/threonine-protein kinase mTOR isoform X2 [K07203; EC 2.7.11.1]
* TUBAL3 (102979938): tubulin alpha chain-like 3 [K07374]
* 102980636: tubulin alpha-1C chain [K07374]
* 102982837: tubulin alpha-4A chain [K07374]
* TUBA8 (102987728): tubulin alpha-8 chain isoform X1 [K07374]
* 102990900: tubulin alpha-1B chain [K07374]
* 102990956: tubulin alpha-1D chain-like [K07374]
* 102992310: tubulin alpha-3 chain [K07374]
* 112064711: tubulin alpha-1B chain [K07374]
* 112067146: tubulin alpha-1B chain-like [K07374]
* TUBB3 (102975630): tubulin beta-3 chain isoform X1 [K07375]
* TUBB (102979859): tubulin beta chain [K07375]
* TUBB4B (102981831): tubulin beta-4B chain isoform X1 [K07375]
* 102984856: tubulin beta-2B chain-like [K07375]
* TUBB2A (102985147): tubulin beta-2A chain isoform X2 [K07375]
* TUBB1 (102986688): tubulin beta-1 chain isoform X1 [K07375]
* TUBB4A (102987503): tubulin beta-4A chain isoform X1 [K07375]
* TUBB6 (102996007): tubulin beta-6 chain [K07375]
* ULK2 (102987852): serine/threonine-protein kinase ULK2 isoform X2 [K08269; EC 2.7.11.1]
* 102992551: autophagy-related protein 13 isoform X8 [K08331]
* 112066681: LOW QUALITY PROTEIN: autophagy-related protein 13-like [K08331]
* PIK3R4 (102984787): phosphoinositide 3-kinase regulatory subunit 4 isoform X1 [K08333; EC 2.7.11.1]
* BECN2 (102976886): beclin-2 [K08334]
* BECN1 (102991892): beclin-1 [K08334]
* PPARG (102986529): peroxisome proliferator-activated receptor gamma isoform X3 [K08530]
* 102977457: cytochrome c [K08738]
* 102978194: cytochrome c [K08738]
* 102978471: cytochrome c [K08738]
* 102980282: cytochrome c [K08738]
* 102986675: cytochrome c [K08738]
* 112063874: cytochrome c [K08738]
* CYCS (112066660): cytochrome c [K08738]
* UCP1 (102993349): LOW QUALITY PROTEIN: mitochondrial brown fat uncoupling protein 1 [K08769]
* 102987670: serine/threonine-protein kinase/endoribonuclease IRE1 [K08852; EC 2.7.11.1, 3.1.26.-]
* CREB5 (102985635): cyclic AMP-responsive element-binding protein 5 isoform X3 [K09047]
* CREB3L2 (102975387): cyclic AMP-responsive element-binding protein 3-like protein 2 isoform X1 [K09048]
* CREB3L4 (102986078): cyclic AMP-responsive element-binding protein 3-like protein 4 isoform X3 [K09048]
* CREB3L1 (102987194): cyclic AMP-responsive element-binding protein 3-like protein 1 [K09048]
* CREB3L3 (102994621): cyclic AMP-responsive element-binding protein 3-like protein 3 isoform X2 [K09048]
* CREB3 (129391322): cyclic AMP-responsive element-binding protein 3 [K09048]
* 102994369: RE1-silencing transcription factor-like isoform X1 [K09222]
* 102995069: LOW QUALITY PROTEIN: RE1-silencing transcription factor [K09222]
* 112063355: RE1-silencing transcription factor-like [K09222]
* 102979394: peptidyl-prolyl cis-trans isomerase F, mitochondrial [K09565; EC 5.2.1.8]
* 102976277: bcl-2-binding component 3, isoforms 1/2 [K10132]
* KIF5B (102976660): kinesin-1 heavy chain isoform X1 [K10396; EC 5.6.1.3]
* KIF5A (102981918): kinesin heavy chain [K10396; EC 5.6.1.3]
* KIF5C (102993084): kinesin heavy chain [K10396; EC 5.6.1.3]
* KLC3 (102979365): LOW QUALITY PROTEIN: kinesin light chain 3 [K10407]
* KLC1 (102982780): LOW QUALITY PROTEIN: kinesin light chain 1 [K10407]
* KLC2 (102983908): kinesin light chain 2 isoform X1 [K10407]
* KLC4 (102996447): kinesin light chain 4 isoform X2 [K10407]
* DNAH11 (102974978): LOW QUALITY PROTEIN: dynein axonemal heavy chain 11 [K10408]
* DNAH7 (102977109): dynein axonemal heavy chain 7 [K10408]
* DNAH1 (102978551): dynein axonemal heavy chain 1 [K10408]
* DNAH17 (102980780): dynein axonemal heavy chain 17 [K10408]
* DNAH2 (102984802): dynein axonemal heavy chain 2 isoform X2 [K10408]
* DNAH3 (102986878): dynein axonemal heavy chain 3 isoform X1 [K10408]
* DNAH10 (102987377): dynein axonemal heavy chain 10 [K10408]
* DNAH6 (102990135): dynein axonemal heavy chain 6 [K10408]
* DNAH12 (102990812): dynein axonemal heavy chain 12 [K10408]
* DNAH8 (102993144): dynein axonemal heavy chain 8 [K10408]
* DNAH5 (102993765): dynein axonemal heavy chain 5 [K10408]
* DNAH9 (102994941): dynein axonemal heavy chain 9 [K10408]
* 114485134: dynein axonemal heavy chain [K10408]
* 114485201: dynein axonemal heavy chain [K10408]
* DNAI1 (102986780): dynein axonemal intermediate chain 1 [K10409]
* DNALI1 (102984915): axonemal dynein light intermediate polypeptide 1 [K10410]
* DNAL1 (102979683): dynein axonemal light chain 1 isoform X1 [K10411]
* DNAL4 (102981306): dynein axonemal light chain 4 [K10412]
* DCTN2 (102981271): dynactin subunit 2 isoform X3 [K10424]
* DCTN3 (102985476): dynactin subunit 3 isoform X2 [K10425]
* DCTN4 (102979074): dynactin subunit 4 [K10426]
* DCTN5 (102975129): dynactin subunit 5 [K10427]
* DCTN6 (102987814): dynactin subunit 6 isoform X2 [K10428]
* SEM1 (102980508): 26S proteasome complex subunit SEM1 isoform X2 [K10881]
* DNAI2 (102984896): dynein axonemal intermediate chain 2 [K11143]
* NDUFB11 (102994019): NADH dehydrogenase [ubiquinone] 1 beta subcomplex subunit 11, mitochondrial [K11351]
* NDUFA12 (102986775): NADH dehydrogenase [ubiquinone] 1 alpha subcomplex subunit 12 [K11352]
* NDUFA13 (102984887): NADH dehydrogenase [ubiquinone] 1 alpha subcomplex subunit 13 [K11353]
* SIN3A (102974448): paired amphipathic helix protein Sin3a isoform X1 [K11644]
* AP2A1 (102976240): AP-2 complex subunit alpha-1 [K11824]
* AP2A2 (102980743): AP-2 complex subunit alpha-2 [K11824]
* 114483887: AP-2 complex subunit alpha-1 [K11824]
* AP2B1 (102978548): AP-2 complex subunit beta [K11825]
* AP2M1 (102973393): AP-2 complex subunit mu [K11826]
* 102984579: AP-2 complex subunit sigma-like [K11827]
* AP2S1 (102990597): AP-2 complex subunit sigma [K11827]
* DLG4 (102974250): disks large homolog 4 isoform X1 [K11828]
* RCOR1 (102974533): REST corepressor 1 [K11829]
* TFAM (102973618): transcription factor A, mitochondrial [K11830]
* NRF1 (102995652): nuclear respiratory factor 1 [K11831]
* VDAC2 (102995871): voltage-dependent anion-selective channel protein 2 [K15040]
* VDAC3 (102975937): voltage-dependent anion-selective channel protein 3 [K15041]
* 112066461: voltage-dependent anion channel protein 3 [K15041]
* ACTR1A (102985703): alpha-centractin isoform X1 [K16575]
* ACTR1B (102996104): beta-centractin [K16575]
* ACTR10 (102976018): actin-related protein 10 [K16576]
* RB1CC1 (102980538): RB1-inducible coiled-coil protein 1 isoform X1 [K17589]
* ATG14 (102986190): beclin 1-associated autophagy-related key regulator [K17889]
* ATG2B (102974012): autophagy-related protein 2 homolog B isoform X1 [K17906]
* ATG2A (102992862): autophagy-related protein 2 homolog A isoform X1 [K17906]
* 102977297: WD repeat domain phosphoinositide-interacting protein 1 [K17908]
* WIPI2 (102989465): WD repeat domain phosphoinositide-interacting protein 2 isoform X2 [K17908]
* 102989160: activating molecule in BECN1-regulated autophagy protein 1 isoform X1 [K17985]
* ATG101 (102992073): autophagy-related protein 101 [K19730]
* NRBF2 (102981153): nuclear receptor-binding factor 2 [K21246]
* ULK1 (102990173): serine/threonine-protein kinase ULK1 [K21357; EC 2.7.11.1]

Name of this pathway: Huntington disease - Physeter macrocephalus (sperm whale)
KEGG pathway pcad05016
Class: Human Diseases > Neurodegenerative disease

Huntington disease (HD) is an autosomal-dominant neurodegenerative disorder that primarily affects medium spiny striatal neurons (MSN). The symptoms are choreiform, involuntary movements, personality changes and dementia. HD is caused by a CAG repeat expansion in the IT15 gene, which results in a long stretch of polyglutamine (polyQ) close to the amino-terminus of the HD protein huntingtin (Htt). Mutant Htt (mHtt) has effects both in the cytoplasm and in the nucleus. Full-length huntingtin is cleaved by proteases in the cytoplasm, leading to the formation of cytoplasmic and neuritic aggregates. mHtt also alters vesicular transport and recycling, causes cytosolic and mitochondrial Ca2+  overload, triggers endoplasmic reticulum stress through proteasomal dysfunction, and impairs autophagy function, increasing neuronal death susceptibility. N-terminal fragments containing the polyQ strech translocate to the nucleus where they impair transcription and induce neuronal death.
